Organism: Pelosinus fermentans B4. Proteins placed by automatic annotation (unreviewed entries).

Sub-pathway: phenylpyruvate from prephenate
Step 1 of 1: prephenate dehydratase (EC 4.2.1.51). Genes: pheA (FB4_4440, I9L9K5)
  prephenate + H(+) = 3-phenylpyruvate + CO2 + H2O [RHEA:21648]

Pathway: L-phenylalanine biosynthesis (amino-acid biosynthesis) in Pelosinus fermentans B4.
